Protein biosynthesis > ribosome biogenesis > rRNA biosynthesis > rRNA processing factor (RRP1)
Oryza alta, MapMan bin assignment (PLAZA 5.0)

Identifier: 17.1.1.5
Parent bin: Protein biosynthesis > ribosome biogenesis > rRNA biosynthesis

Genes assigned to this bin (4):
GWHGAZTO031902 GWHGAZTO024941 GWHGAZTO045881 GWHGAZTO031901
